One subsystem of Aeromonas_bestiarum_S11_bc11_testmultiplegenomes (TheMEMOLab/SalmonMicrobialGenomeAtlas_SMGA), a genome-scale metabolic model of Aeromonas bestiarum: 21 reactions and 16 genes.
The model file names no subsystems; reactions are grouped by the subsystem or pathway that their identifiers have in BiGG, VMH, KEGG or MetaCyc, so a group may be only a fragment of its pathway.

- 2 5-Amino-4-oxopentanoate => 2 H2O + H+ + Porphobilinogen in the cytosol. 5 aminolevulinate hydro lyase adding 5 aminolevulinate and cyclizing porphobilinogen forming (EC 4.2.1.24), encoded by Aeromonas_bestiarum_S11_bc11__testmultiplegenomes.RAST.CDS.353.
- H2O + 4 Porphobilinogen => 4 Ammonium + Hydroxymethylbilane in the cytosol. porphobilinogen 4 2 carboxyethyl 3 carboxymethylpyrrol 2 ylmethyltransferase hydrolysing (EC 2.5.1.61, 4.3.1.8), encoded by Aeromonas_bestiarum_S11_bc11__testmultiplegenomes.RAST.CDS.4446.
- Hydroxymethylbilane <=> H2O + Uroporphyrinogen III in the cytosol. Hydroxymethylbilane hydro lyasecyclizing (EC 4.2.1.75), encoded by Aeromonas_bestiarum_S11_bc11__testmultiplegenomes.RAST.CDS.4447.
- 4 H+ + Uroporphyrinogen III => 4 CO2 + Coproporphyrinogen III in the cytosol. Uroporphyrinogen III carboxy lyase (EC 4.1.1.37), encoded by Aeromonas_bestiarum_S11_bc11__testmultiplegenomes.RAST.CDS.1143.
- 2 H+ + O2 + Coproporphyrinogen III => 2 H2O + 2 CO2 + Protoporphyrinogen IX in the cytosol. Coproporphyrinogen oxygen oxidoreductasedecarboxylating (EC 1.3.3.3), encoded by Aeromonas_bestiarum_S11_bc11__testmultiplegenomes.RAST.CDS.186.
- 2 S-Adenosyl-L-methionine + Coproporphyrinogen III => 2 CO2 + 2 L-Methionine + Protoporphyrinogen IX + 2 5'-Deoxyadenosine in the cytosol. coproporphyrinogen III S adenosyl L methionine oxidoreductasedecarboxylating (EC 1.3.98.3, 1.3.99.22), encoded by Aeromonas_bestiarum_S11_bc11__testmultiplegenomes.RAST.CDS.179.
- ATP + Cob(I)alamin => Inorganic triphosphate + Adenosylcobalamin in the cytosol. ATP cobIalamin Co beta adenosyltransferase (EC 2.5.1.17), encoded by Aeromonas_bestiarum_S11_bc11__testmultiplegenomes.RAST.CDS.542 or Aeromonas_bestiarum_S11_bc11__testmultiplegenomes.RAST.CDS.2188.
- 5-Amino-4-oxopentanoate <=> L-Glutamate 1-semialdehyde in the cytosol. S 4 Amino 5 oxopentanoate 4 5 aminomutase (EC 5.4.3.8), encoded by Aeromonas_bestiarum_S11_bc11__testmultiplegenomes.RAST.CDS.4053.
- 2 H+ + Siroheme <=> Fe2+ + Sirohydrochlorin in the cytosol. S Adenosyl L methionine uroporphyrin III C methyltransferase (EC 4.99.1.4), encoded by Aeromonas_bestiarum_S11_bc11__testmultiplegenomes.RAST.CDS.572 or Aeromonas_bestiarum_S11_bc11__testmultiplegenomes.RAST.CDS.4101 or Aeromonas_bestiarum_S11_bc11__testmultiplegenomes.RAST.CDS.2908.
- 4 H+ + O2 + 4 Fe2+ => 2 H2O + 4 Iron (Fe3+) in the cytosol. FeII oxygen oxidoreductase (EC 1.16.3.1), encoded by Aeromonas_bestiarum_S11_bc11__testmultiplegenomes.RAST.CDS.900.
- Fe2+ + Protoporphyrin <=> 2 H+ + Protoheme in the cytosol. protoheme ferro lyase protoporphyrin forming (EC 4.99.1.1), encoded by Aeromonas_bestiarum_S11_bc11__testmultiplegenomes.RAST.CDS.2257.
- H2O + Protoheme + Farnesyl diphosphate => H+ + Diphosphate + Heme O in the cytosol. protoheme IX farnesyltransferase (EC 2.5.1.-), encoded by Aeromonas_bestiarum_S11_bc11__testmultiplegenomes.RAST.CDS.4335 or Aeromonas_bestiarum_S11_bc11__testmultiplegenomes.RAST.CDS.1782.
- Nicotinamide adenine dinucleotide + Dihydrosirohydrochlorin <=> 2 H+ + Nicotinamide adenine dinucleotide - reduced + Sirohydrochlorin in the cytosol. S Adenosyl L methionine uroporphyrin III C methyltransferase (EC 1.3.1.76), encoded by Aeromonas_bestiarum_S11_bc11__testmultiplegenomes.RAST.CDS.2908 or Aeromonas_bestiarum_S11_bc11__testmultiplegenomes.RAST.CDS.572 or Aeromonas_bestiarum_S11_bc11__testmultiplegenomes.RAST.CDS.4101.
- Nicotinate D-ribonucleotide + 5,6-Dimethylbenzimidazole => H+ + Nicotinate + N1-(5-Phospho-alpha-D-ribosyl)-5,6-dimethylbenzimidazole in the cytosol. Nicotinate nucleotide dimethylbenzimidazole phospho D ribosyltransferase (EC 2.4.2.21), encoded by unknown gene.
- H2O + N1-(5-Phospho-alpha-D-ribosyl)-5,6-dimethylbenzimidazole => Phosphate + N1-(alpha-D-ribosyl)-5,6-dimethylbenzimidazole in the cytosol. R04594 (EC 3.1.3.73), encoded by unknown gene.
- N1-(alpha-D-ribosyl)-5,6-dimethylbenzimidazole + Adenosine-GDP-cobinamide => H+ + GMP + Adenosylcobalamin in the cytosol. R05223 (EC 2.7.8.26), encoded by unknown gene.
- 4 H+ + Uroporphyrinogen I(8-) => 4 CO2 + Coproporphyrinogen I in the cytosol. Uroporphyrinogen I carboxy lyase (EC 4.1.1.37), encoded by Aeromonas_bestiarum_S11_bc11__testmultiplegenomes.RAST.CDS.1143.
- ATP + H+ + Cob(I)yrinate a,c diamide => Inorganic triphosphate + Adenosyl cobyrinate diamide in the cytosol. ATP cobIyrinic acid a c diamide Cobeta adenosyltransferase (EC 2.5.1.17), encoded by Aeromonas_bestiarum_S11_bc11__testmultiplegenomes.RAST.CDS.542 or Aeromonas_bestiarum_S11_bc11__testmultiplegenomes.RAST.CDS.2188.
- ATP + H+ + Cobinamide => Inorganic triphosphate + Adenosyl cobinamide in the cytosol. ATP cobinamide Cobeta adenosyltransferase (EC 2.5.1.17), encoded by Aeromonas_bestiarum_S11_bc11__testmultiplegenomes.RAST.CDS.542 or Aeromonas_bestiarum_S11_bc11__testmultiplegenomes.RAST.CDS.2188.
- ATP + Adenosyl cobinamide => H+ + ADP + Adenosyl cobinamide phosphate in the cytosol. R05221 (EC 2.7.1.156), encoded by unknown gene.
- GTP + Adenosyl cobinamide phosphate => H+ + Diphosphate + Adenosine-GDP-cobinamide in the cytosol. R05222 (EC 2.7.7.62), encoded by unknown gene.

Genes: Aeromonas_bestiarum_S11_bc11__testmultiplegenomes.RAST.CDS.353, Aeromonas_bestiarum_S11_bc11__testmultiplegenomes.RAST.CDS.900, Aeromonas_bestiarum_S11_bc11__testmultiplegenomes.RAST.CDS.4446, Aeromonas_bestiarum_S11_bc11__testmultiplegenomes.RAST.CDS.2257, Aeromonas_bestiarum_S11_bc11__testmultiplegenomes.RAST.CDS.542, Aeromonas_bestiarum_S11_bc11__testmultiplegenomes.RAST.CDS.2188, Aeromonas_bestiarum_S11_bc11__testmultiplegenomes.RAST.CDS.4053, Aeromonas_bestiarum_S11_bc11__testmultiplegenomes.RAST.CDS.572, Aeromonas_bestiarum_S11_bc11__testmultiplegenomes.RAST.CDS.4101, Aeromonas_bestiarum_S11_bc11__testmultiplegenomes.RAST.CDS.2908, Aeromonas_bestiarum_S11_bc11__testmultiplegenomes.RAST.CDS.4447, Aeromonas_bestiarum_S11_bc11__testmultiplegenomes.RAST.CDS.1143, Aeromonas_bestiarum_S11_bc11__testmultiplegenomes.RAST.CDS.186, Aeromonas_bestiarum_S11_bc11__testmultiplegenomes.RAST.CDS.179, Aeromonas_bestiarum_S11_bc11__testmultiplegenomes.RAST.CDS.4335, Aeromonas_bestiarum_S11_bc11__testmultiplegenomes.RAST.CDS.1782

Subsystem: Porphyrin and chlorophyll metabolism